UMP biosynthesis via de novo pathway in Trichodelitschia bisporula

Class: Pyrimidine metabolism. Proteins placed by automatic annotation (unreviewed entries).

Sub-pathway: (S)-dihydroorotate from bicarbonate
Step 2 of 3: aspartate carbamoyltransferase (EC 2.1.3.2); carbamoyl-phosphate synthase (glutamine-hydrolyzing) (EC 6.3.5.5); carbamoyl-phosphate synthase (ammonia) (EC 6.3.4.16); glutaminase (EC 3.5.1.2). Genes: EJ06DRAFT_227300 (A0A6G1HLA0)
  carbamoyl phosphate + L-aspartate = N-carbamoyl-L-aspartate + phosphate + H(+) [RHEA:20013]
  hydrogencarbonate + L-glutamine + 2 ATP + H2O = carbamoyl phosphate + L-glutamate + 2 ADP + phosphate + 2 H(+) [RHEA:18633]
  hydrogencarbonate + NH4(+) + 2 ATP = carbamoyl phosphate + 2 ADP + phosphate + 2 H(+) [RHEA:18029]
  L-glutamine + H2O = L-glutamate + NH4(+) [RHEA:15889]

Sub-pathway: orotate from (S)-dihydroorotate (quinone route)
Step 1 of 1: dihydroorotate dehydrogenase (quinone) (EC 1.3.5.2). Genes: EJ06DRAFT_525724 (A0A6G1IA49)
  (S)-dihydroorotate + a quinone = orotate + a quinol [RHEA:30187]

Sub-pathway: UMP from orotate
Step 1 of 2: orotate phosphoribosyltransferase (EC 2.4.2.10). Genes: EJ06DRAFT_484735 (A0A6G1HIP7)
  orotidine 5'-phosphate + diphosphate = orotate + 5-phospho-alpha-D-ribose 1-diphosphate [RHEA:10380]

Not placed at a step:
Other members. Genes: EJ06DRAFT_241492 (A0A6G1HKP8), EJ06DRAFT_526164 (A0A6G1I700)
